o-diquinones biosynthesis

Organism: Spirodela polyrhiza
Source: SpirodelaCyc enzyme list, placed on PMN pathways by enzyme name (computationally predicted pathway/genome database)

Identifier: PWY-6752
Synonyms: biosynthesis of o-diquinones; fruit browning
Pathway class: Aromatic Compound Biosynthesis
Expected taxonomic range: Embryophyta
Expected taxonomic range: Embryophyta
References: PMID 20039636, 7948897, 15826049, 7678763, 8098228

Summary (from the reference record of this pathway):
One of the reasons for fruit browning is the catalytic oxidation of phenolic substrates by polyphenoloxidase (PPO). Polyphenol oxidases catalyze two distinct reactions: the hydroxylation of monophenols to o-diphenols (EC 1.14.18.1), and the dehydrogenation of o-dihydroxyphenols to o-quinones (EC 1.10.3.1). The products of the latter reaction are strong electrophiles that autoxidize, forming melanin, and are also capable of covalently modifying and crosslinking a variety of cellular nucleophiles. The formation of quinone adducts, usually brown or black, is the primary effect of PPO on fruit browning [PMID 7678763]. Some PPO endogenous substrates that have been identified in the pericarp tissues include flavan-3-ols and their dimers in lychee and longan, proanthocyanidins, (+)-catechin, and phlorizin in apple, dopamine in banana, and (-)-epicatechin and proanthocyanidin A2 in rambutan [PMID 20722899]. This pathway shows the biosynthesis of a typical o-diquinone, 1,2-benzoquinone, by the action of catechol oxidases in potato tubers [PMID 7678763] and fruits of tomato plants [PMID 8098228]. In tomato the PPOs belong to a gene family of seven members. They fall into three structural classes and all are located on chromosome 8. The PPOs encode copper-binding sites typical of bacterial and fungal PPOs [PMID 8098228]. Understanding this pathway is crucial to finding ways of delaying or preventing browning, as pericarp browning of fruits has serious commercial implications for storage and transport

Reactions in order:
1. 2 catechol + dioxygen => 2 H2O + 2 1,2-benzoquinone (EC 1.10.3.1; CATECHOL-OXIDASE-RXN)
   enzyme: catechol oxidase, encoded by SPIPO0G0115000, SPIPO25G0004100, SPIPO25G0004200, SPIPO24G0018500, SPIPO24G0018800

Genes (5): SPIPO0G0115000, SPIPO25G0004100, SPIPO25G0004200, SPIPO24G0018500, SPIPO24G0018800
